Photosynthesis > photophosphorylation > photosystem II > photosynthetic acclimation > regulatory phosphorylation > phosphatase (PBCP)
Aquilegia oxysepala, MapMan bin assignment (PLAZA 5.0)

Identifier: 1.1.1.5.1.4
Parent bin: Photosynthesis > photophosphorylation > photosystem II > photosynthetic acclimation > regulatory phosphorylation

Genes assigned to this bin (1):
- Aqoxy2G00793
